Organism: Lonicera japonica
Source: MapMan bin assignment (PLAZA 5.0)

Component (1):
Lj7C639G3

Topoisomerase component (2):
Lj6C377T0, Lju912C3T0

MapMan bin: Chromatin organisation > post-translational histone modification > histone arginine methylation > TDRD3-TOP3B methyl-arginine reader complex
Identifier: 12.3.4.3
Parent bin: Chromatin organisation > post-translational histone modification > histone arginine methylation
Child terms with annotated genes: Chromatin organisation > post-translational histone modification > histone arginine methylation > TDRD3-TOP3B methyl-arginine reader complex > reader component TDRD3 (1); Chromatin organisation > post-translational histone modification > histone arginine methylation > TDRD3-TOP3B methyl-arginine reader complex > topoisomerase component TOP3b (2)
